CDKN1B
Organism: Homo sapiens
Modification: phosphorylation
Evidence: text mining, prediction, high-throughput screens or automatic expansion of pathway diagrams; not curated as such by hand; the effect may be indirect
Protein name: Cyclin-dependent kinase inhibitor 1B

Proteins and sites reported downstream:
1. CDK1: Thr161 [REACH; PMID 30086426]
2. CDK4: Thr172 [REACH; PMID 17092340]
3. CDKN1A: Ser130 [Reactome]
4. CDKN1B: Ser10 [REACH, RLIMS-P; PMID 21566658, 24419204, 25137028]; Thr157 [REACH; PMID 20954073, 22014979, 22293298]; Thr187 [REACH, Reactome, Sparser; PMID 12954644, 25032860, 31822694]; Thr198 [REACH, RLIMS-P; PMID 19470470, 20954073]
5. FOXO1: Ser249 [NCI-PID; PMID 17038621]
6. FOXO3: Thr32 [REACH; PMID 16697662]; Ser253 [REACH; PMID 16697662]